Malonyl-CoA biosynthesis in Jeotgalibaca arthritidis

Class: Lipid metabolism. Proteins placed by automatic annotation (unreviewed entries).

Sub-pathway: malonyl-CoA from acetyl-CoA
Step 1 of 1: biotin carboxylase (EC 6.3.4.14). Genes: G7057_11360 (A0A6G7KCK2)
  N(6)-biotinyl-L-lysyl-[protein] + hydrogencarbonate + ATP = N(6)-carboxybiotinyl-L-lysyl-[protein] + ADP + phosphate + H(+) [RHEA:13501]
Step 1 of 1: acetyl-CoA carboxytransferase (EC 2.1.3.15). Genes: accD (G7057_11355, A0A6G7KCH9), accA (G7057_11350, A0A6G7KCJ0)
  N(6)-carboxybiotinyl-L-lysyl-[protein] + acetyl-CoA = N(6)-biotinyl-L-lysyl-[protein] + malonyl-CoA [RHEA:54728]
